Oxidative phosphorylation - Porcisia hertigi
KEGG pathway phet00190
Organism: Porcisia hertigi (Eukaryotes > Protists > Euglenozoa > Kinetoplasts)
Derived from the reference map by orthology, which does not show that the pathway is active here.
Class: Metabolism > Energy metabolism

Reactions
Succinate + Quinone => Fumarate + Hydroquinone. Quinone + Succinate <=> Hydroquinone + Fumarate (R02164, EC 1.3.5.1). Catalysed by succinate dehydrogenase (ubiquinone) flavoprotein subunit: JKF63_05645 (94291679).
Ubiquinone + NADH + H+ => Ubiquinol + NAD+. Ubiquinone + NADH + H+ + 4 H+ <=> Ubiquinol + NAD+ + 4 H+ (R11945, EC 7.1.1.2). Catalysed by NADH dehydrogenase (ubiquinone) Fe-S protein 1: JKF63_06627 (94292653); NADH dehydrogenase (ubiquinone) Fe-S protein 7: JKF63_03235 (94289332); NADH dehydrogenase (ubiquinone) flavoprotein 1: JKF63_07425 (94293441); NADH dehydrogenase (ubiquinone) flavoprotein 2: JKF63_05414 (94291451).
Ubiquinone + Succinate <=> Ubiquinol + Fumarate (R13223, EC 1.3.5.1). Catalysed by succinate dehydrogenase (ubiquinone) flavoprotein subunit: JKF63_05645.

Other genes on the map
JKF63_01143 (94287268): ubiquinol-cytochrome c reductase iron-sulfur subunit [K00411; EC 7.1.1.8]
JKF63_06369 (94292396): ubiquinol-cytochrome c reductase cytochrome c1 subunit [K00413]
JKF63_03968 (94290041): ubiquinol-cytochrome c reductase subunit 6 [K00416]
JKF63_01013 (94287139): hypothetical protein [K00417]
JKF63_06973 (94292997): inorganic pyrophosphatase [K01507; EC 3.6.1.1]
JKF63_07778 (94293786): inorganic pyrophosphatase [K01507; EC 3.6.1.1]
JKF63_06630 (94292656): H+-transporting ATPase [K01535; EC 7.1.2.1]
JKF63_06631 (94292657): H+-transporting ATPase [K01535; EC 7.1.2.1]
JKF63_04074 (94290145): F-type H+-transporting ATPase subunit c [K02128]
JKF63_05050 (94291097): F-type H+-transporting ATPase subunit c [K02128]
JKF63_05542 (94291577): F-type H+-transporting ATPase subunit c [K02128]
JKF63_06478 (94292504): F-type H+-transporting ATPase subunit c [K02128]
JKF63_07376 (94293392): F-type H+-transporting ATPase subunit alpha [K02132]
JKF63_07377 (94293393): F-type H+-transporting ATPase subunit alpha [K02132]
JKF63_07378 (94293394): F-type H+-transporting ATPase subunit alpha [K02132]
JKF63_07387 (94293403): F-type H+-transporting ATPase subunit alpha [K02132]
JKF63_04618 (94290676): F-type H+-transporting ATPase subunit beta [K02133; EC 7.1.2.2]
JKF63_04619 (94290677): F-type H+-transporting ATPase subunit beta [K02133; EC 7.1.2.2]
JKF63_03152 (94289250): F-type H+-transporting ATPase subunit delta [K02134]
JKF63_05175 (94291221): F-type H+-transporting ATPase subunit gamma [K02136]
JKF63_05122 (94291168): V-type H+-transporting ATPase subunit H [K02144]
JKF63_01930 (94288050): V-type H+-transporting ATPase subunit A [K02145; EC 7.1.2.2]
JKF63_07440 (94293455): V-type H+-transporting ATPase subunit d [K02146]
JKF63_03669 (94289746): V-type H+-transporting ATPase subunit B [K02147]
JKF63_06540 (94292566): V-type H+-transporting ATPase subunit C [K02148]
JKF63_01067 (94287193): V-type H+-transporting ATPase subunit D [K02149]
JKF63_00313 (94286442): V-type H+-transporting ATPase subunit E [K02150]
JKF63_07495 (94293509): V-type H+-transporting ATPase subunit F [K02151]
JKF63_04797 (94290848): V-type H+-transporting ATPase subunit G [K02152]
JKF63_03481 (94289561): V-type H+-transporting ATPase subunit e [K02153]
JKF63_02453 (94288555): V-type H+-transporting ATPase subunit a [K02154]
JKF63_04944 (94290992): V-type H+-transporting ATPase subunit a [K02154]
JKF63_03535 (94289614): V-type H+-transporting ATPase 16kDa proteolipid subunit [K02155]
JKF63_04775 (94290830): V-type H+-transporting ATPase 16kDa proteolipid subunit [K02155]
JKF63_04945 (94290993): heme o synthase [K02257; EC 2.5.1.141]
JKF63_07700 (94293708): cytochrome c oxidase assembly protein subunit 11 [K02258]
JKF63_03698 (94289774): heme a synthase [K02259; EC 1.17.99.9]
JKF63_07760 (94293768): cytochrome c oxidase assembly protein subunit 17 [K02260]
JKF63_05170 (94291216): cytochrome c oxidase subunit 6b [K02267]
JKF63_03158 (94289256): V-type H+-transporting ATPase 21kDa proteolipid subunit [K03661]
JKF63_00816 (94286942): NADH:quinone reductase (non-electrogenic) [K03885; EC 1.6.5.9]
JKF63_01194 (94287319): NADH dehydrogenase (ubiquinone) 1 alpha subcomplex subunit 9 [K03953]
JKF63_03193 (94289291): NADH dehydrogenase (ubiquinone) 1 alpha/beta subcomplex 1, acyl-carrier protein [K03955]
